7,8-dihydroneopterin triphosphate biosynthesis in Rhizobium giardinii

Class: Cofactor biosynthesis. Proteins placed by automatic annotation (unreviewed entries).

Sub-pathway: 7,8-dihydroneopterin triphosphate from GTP
Step 1 of 1: GTP cyclohydrolase I (EC 3.5.4.16). Genes: folE (GGD55_004775, A0A7W8XAA7)
  GTP + H2O = 7,8-dihydroneopterin 3'-triphosphate + formate + H(+) [RHEA:17473]
